Cell cycle organisation > mitosis and meiosis > meiotic recombination > meiotic initiation > chromosome axis protein (ASY3)
Oryza sativa ssp. japonica, MapMan bin assignment (PLAZA 5.0)

Identifier: 13.3.5.1.5
Parent bin: Cell cycle organisation > mitosis and meiosis > meiotic recombination > meiotic initiation

Genes assigned to this bin (1):
- LOC4348581 (meiosis-specific protein PAIR3-like)
